EMBL GEMs Pseudohongiella acticola KCTC 42131: genome-scale metabolic model of Pseudohongiella acticola KCTC 42131
Built automatically with CarveMe from the RefSeq genome (Machado et al. 2018, PMID 30192979).

The model has 1432 reactions, 1084 metabolites and 746 genes. Metabolites by compartment: cytosol 796, periplasm 176, extracellular space 112.
The model file names no subsystems; reactions are grouped by the subsystem or pathway that their identifiers have in BiGG, VMH, KEGG or MetaCyc, so a group may be only a fragment of its pathway.

Subsystems (reactions, genes):
- Glycerophospholipid metabolism: 148, 20
- Cofactor and Prosthetic Group Biosynthesis: 143, 131
- Exchange and demand reactions: 115, 0
- Cell Envelope Biosynthesis: 96, 46
- Transport, Inner Membrane: 86, 31
- Nucleotide Salvage Pathway: 73, 47
- Transport, Outer Membrane Porin: 57, 3
- Membrane Lipid Metabolism: 51, 32
- Lipopolysaccharide Biosynthesis / Recycling: 47, 24
- Alternate Carbon Metabolism: 44, 43
- Transport: 37, 38
- Inorganic Ion Transport and Metabolism: 32, 26
- Arginine and proline metabolism: 29, 34
- Murein Recycling: 24, 17
- Purine and Pyrimidine Biosynthesis: 21, 20
- Transport, extracellular: 19, 13
- Tyrosine, Tryptophan, and Phenylalanine Metabolism: 19, 22
- Valine, leucine, and isoleucine metabolism: 17, 14
- Oxidative Phosphorylation: 17, 31
- Reactions with no subsystem: 17, 11
- Lysine metabolism: 16, 7
- Transport, Outer Membrane: 14, 17
- Methionine Metabolism: 13, 12
- Cysteine Metabolism: 12, 15
- Folate Metabolism: 12, 12
- Threonine and Lysine Metabolism: 12, 15
- Citric Acid Cycle: 11, 16
- Histidine metabolism: 11, 13
- Pentose phosphate pathway: 11, 9
- Glycolysis / Gluconeogenesis: 11, 14
- Murein Biosynthesis: 11, 7
- PHAs Metabolism: 10, 1
- Membrane Metabolism: 10, 2
- Alanine and Aspartate Metabolism: 9, 10
- Nitrogen metabolism: 9, 6
- Pyruvate metabolism: 8, 9
- Fatty Acid Metabolism: 8, 6
- Glycine and Serine Metabolism: 8, 11
- Glutamate metabolism: 8, 7
- Anaplerotic Reactions: 7, 6
- Vitamins and Cofactor Biosynthesis: 6, 4
- Fatty acid activation: 6, 3
- Aromatic Compounds Degradation, B Ketoadipate pathway: 5, 1
- 4 hydroxyphenylacetate catabolism: 5, 2
- Lipids: 5, 3
- Methylglyoxal Metabolism: 5, 5
- Aromatic Compound degradation: 4, 3
- Amino acids and related molecules: 4, 2
- Valine, leucine and isoleucine degradation: 4, 3
- Central Metabolism: 4, 5
- NAD Metabolism: 4, 2
- Fatty Acid Degradation: 3, 6
- Nucleotides and nucleic acids: 3, 1
- Folate biosynthesis: 3, 2
- Membrane bioenergetics: 3, 2
- Glycine, serine, alanine, and threonine metabolism: 3, 3
- Nucleotides: 2, 2
- TCA cycle: 2, 3
- Sulfur metabolism: 2, 3
- Alternate Carbon and Nitrogen source, Amines and Polyamines Metabolism: 2, 1
- Other Amino Acid Metabolism: 2, 2
- Transport, ABC system: 2, 5
- Riboflavin metabolism: 2, 4
- Glyoxylate and dicarboxylate metabolism: 2, 2
- Tyrosine metabolism: 2, 1
- Glycine, serine and threonine metabolism: 2, 1
- Biomass and maintenance functions: 2, 3
- Amino Acid Metabolism: 2, 3
- Gluconeogenesis: 2, 2
- Respiration: 2, 2
- Benzoate degradation: 1, 2
- Aminosugars metabolism: 1, 0
- Propanoate metabolism: 1, 1
- Coenzymes and prosthetic groups: 1, 0
- IMP Biosynthesis: 1, 2
- Stickland Reaction: 1, 1
- Glycerolipid metabolism: 1, 2
- 1 2 Propanediol Catabolism: 1, 1
- Ubiquinone Biosynthesis: 1, 1
- Pyrimidine metabolism: 1, 1
- Purine metabolism: 1, 1
- Phosphate and sulfur: 1, 0
- Photosynthesis: 1, 0
- Glycolysis: 1, 2
- Putative Transporters: 1, 1
- Glyoxylate Metabolism: 1, 1
- Glutathione metabolism: 1, 1
- Butanoate metabolism: 1, 1
- Terpenoid backbone biosynthesis: 1, 1
- Channel-type facilitator: 1, 3
- Anaplerotic Pathway: 1, 0
- Starch and sucrose metabolism: 1, 0
- Fructose and mannose metabolism: 1, 1
- Nucleotide Metabolism: 1, 1
- Polyprenyl Metabolism: 1, 1
- Energy Metabolism: 1, 1
- Other: 1, 0
- Redox Metabolism: 1, 1
- Vitamin B6 metabolism: 1, 1
- Pyridoxine Metabolism: 1, 1
- Cofactor and Prosthetic Group Metabolism: 1, 4
- Tryptophan metabolism: 1, 1
- Aminosugar metabolism: 1, 1
- UREA CYCLE: 1, 7

Biomass reaction Biomass reaction: 0.000215957 10-Formyltetrahydrofolate + 0.497466 L-Alanine + 0.000215957 S-Adenosyl-L-methionine + 0.286451 L-Arginine + 0.233442 L-Asparagine + 0.233442 L-Aspartate + 52.4155 ATP + 0.00504062 Calcium + 0.00504062 Chloride + 0.000557809 Coenzyme A + 9.68419e-05 Co2+ + 0.129292 CTP + 0.000686609 Cu2+ + 0.0886878 L-Cysteine + 0.0253397 DATP + 0.0261638 DCTP + 0.0261638 DGTP + 0.0253397 DTTP + 0.000215957 Flavin adenine dinucleotide oxidized + 0.00650293 Fe2+ + 0.00756142 Fe3+ + 0.254849 L-Glutamine + 0.254849 L-Glutamate + 0.59329 Glycine + 0.208303 GTP + 47.0666 H2O + 0.0917461 L-Histidine + 0.281354 L-Isoleucine + 0.189029 Potassium + 0.436303 L-Leucine + 0.332324 L-Lysine + 0.148832 L-Methionine + 0.00840103 Magnesium + 0.000215957 5,10-Methylenetetrahydrofolate + 0.000669178 Mn2+ + 9.68419e-05 Menaquinol 8 + 0.00177318 Nicotinamide adenine dinucleotide + 0.000432883 Nicotinamide adenine dinucleotide phosphate + 0.179414 L-Phenylalanine + 0.214074 L-Proline + 0.000215957 Pyridoxal 5'-phosphate + 0.000215957 Riboflavin + 0.208977 L-Serine + 0.004201 Sulfate + 0.000215957 5,6,7,8-Tetrahydrofolate + 0.000215957 Thiamine diphosphate + 0.245675 L-Threonine + 0.0550478 L-Tryptophan + 0.133541 L-Tyrosine + 0.0968419 Undecaprenyl-diphospho-N-acetylmuramoyl-(N-acetylglucosamine)-L-ala-D-glu-meso-2,6-diaminopimeloyl-D-ala-D-ala + 0.139553 UTP + 0.409798 L-Valine + 0.000330231 Zinc => 52.2462 ADP + 52.2462 H+ + 52.242 Phosphate + 0.749462 Diphosphate